# Synaptic vesicle cycle - Ornithorhynchus anatinus (platypus)
KEGG pathway oaa04721
Organism: Ornithorhynchus anatinus (platypus) (Eukaryotes > Animals > Mammals > Monotremata)
Genes are placed on KEGG's reference pathway by orthology. The organism may not use every step.
Class: Organismal Systems > Nervous system

## Interactions and regulation (reference wiring, genes placed by orthology)
  Key: -> activation, -| inhibition, => induced expression, =| repressed expression, --- binding, -+- dissociation, ..> indirect effect, -/- lost interaction, ... state change.
  CLTA/CLTB/CLTC --- AP2A1 group (AP2A1, AP2A2, AP2B1, AP2M1, AP2S1, 100087514 [AP2A])
  RAB3A --- RIMS1
  STXBP1 --- STX1A group (STX1A, STX2, STX3, STX1B)
  STX1A group --- SNAP25/100076473 [SNAP25]
  VAMP2/100074858 [VAMP2] --- STX1A group
  Calcium cation --- SYT1
  STX1A group --- VAMP2/100074858 [VAMP2]

## Genes
  DNM3 (100084643): dynamin-3-like [K01528; EC 3.6.5.5]
  DNM2 (100086764): dynamin-2-like [K01528, K23484; EC 3.6.5.5, 3.6.5.5]
  100086937: dynamin-1-like [K01528; EC 3.6.5.5]
  DNM1 (100087608): dynamin-1 isoform X2 [K01528; EC 3.6.5.5]
  ATP6V1H (100079549): V-type proton ATPase subunit H-like [K02144]
  ATP6V1A (100088320): V-type proton ATPase catalytic subunit A-like [K02145; EC 7.1.2.2]
  ATP6V0D2 (100073571): V-type proton ATPase subunit d 2 [K02146]
  ATP6V0D1 (100081508): V-type proton ATPase subunit d 1-like [K02146]
  ATP6V1B2 (100073907): V-type proton ATPase subunit B [K02147]
  ATP6V1B1 (103168165): V-type proton ATPase subunit B, kidney isoform [K02147]
  ATP6V1C2 (100073474): ATPase, H+ transporting, lysosomal 42kDa, V1 subunit C2 [K02148]
  ATP6V1C1 (100074966): V-type proton ATPase subunit C 1-like [K02148]
  ATP6V1D (100074235): V-type proton ATPase subunit D-like [K02149]
  100093209: V-type proton ATPase subunit E 1-like [K02150]
  ATP6V1E1 (103169025): V-type proton ATPase subunit E 1 [K02150]
  ATP6V1F (100078376): V-type proton ATPase subunit F-like [K02151]
  100074314: uncharacterized LOC100074314 [K02152]
  ATP6V1G1 (100076907): V-type proton ATPase subunit G 1-like [K02152]
  ATP6V1G2 (100086060): V-type proton ATPase subunit G 2-like [K02152]
  ATP6V1G3 (114811288): V-type proton ATPase subunit G 3 [K02152]
  ATP6V0E2 (100082910): V-type proton ATPase subunit e 2-like [K02153]
  100681949: V-type H+-transporting ATPase subunit e [K02153]
  103169489: V-type H+-transporting ATPase subunit e [K02153]
  ATP6V0A2 (100076253): V-type proton ATPase 116 kDa subunit a isoform 2-like [K02154]
  ATP6V0A4 (100091892): LOW QUALITY PROTEIN: V-type proton ATPase 116 kDa subunit a [K02154]
  ATP6V0A1 (100092966): ATPase, H+ transporting, lysosomal V0 subunit a1 [K02154]
  100076983: uncharacterized LOC100076983 [K02155]
  ATP6V0C (114806121): V-type proton ATPase 16 kDa proteolipid subunit [K02155]
  ATP6V0B (100090546): V-type proton ATPase 21 kDa proteolipid subunit-like [K03661]
  CACNA1A (100078981): voltage-dependent P/Q-type calcium channel subunit alpha-1A-like [K04344]
  STX1A (103169086): LOW QUALITY PROTEIN: syntaxin-1A [K04560]
  CLTA (100075424): clathrin light chain A-like [K04644]
  CLTB (100084182): clathrin light chain B-like [K04645]
  CLTC (100078639): clathrin, heavy chain (Hc) [K04646]
  CACNA1B (100681261): calcium channel, voltage-dependent, N type, alpha 1B subunit [K04849]
  100087388: sodium- and chloride-dependent GABA transporter 1-like [K05034]
  SLC6A1 (103164714): solute carrier family 6 (neurotransmitter transporter, GABA) member 1 [K05034]
  SLC6A2 (100077203): solute carrier family 6 (neurotransmitter transporter, noradrenalin) member 2 [K05035]
  SLC6A3 (100074809): sodium-dependent dopamine transporter-like [K05036]
  SLC6A4 (100078918): sodium-dependent serotonin transporter-like [K05037]
  SLC6A5 (100073980): solute carrier family 6 (neurotransmitter transporter, glycine) member 5/9 [K05038]
  SLC6A9 (100092021): solute carrier family 6 (neurotransmitter transporter, glycine) member 5/9 [K05038]
  SLC6A7 (100079353): solute carrier family 6 (neurotransmitter transporter, L-proline) member 7 [K05040]
  SLC6A11 (100073974): solute carrier family 6 (neurotransmitter transporter, GABA) member 11 [K05044]
  100080274: solute carrier family 6 (neurotransmitter transporter, betaine/GABA) member 12 [K05045]
  SLC6A13 (100080243): solute carrier family 6 (neurotransmitter transporter, GABA) member 13 [K05046]
  SLC1A1 (100073939): solute carrier family 1 (neuronal/epithelial high affinity glutamate transporter, system Xag), member 1 [K05612]
  SLC1A2 (100076652): excitatory amino acid transporter 2-like [K05613]
  SLC1A3 (100086711): excitatory amino acid transporter 1 [K05614]
  103168889: solute carrier family 1 (high affinity glutamate/aspartate transporter), member 6 [K05617]
  SLC1A7 (100074539): excitatory amino acid transporter 5-like [K05618]
  114806503: solute carrier family 1 (glutamate transporter), member 7 [K05618]
  NSF (100082648): N-ethylmaleimide-sensitive factor [K06027; EC 3.6.4.6]
  RAB3A (100080262): RAB3A, member RAS oncogene family [K07882]
  SLC18A1 (100073866): solute carrier family 18 (vesicular monoamine), member 1 [K08155]
  SLC18A2 (100081376): solute carrier family 18 (vesicular monoamine), member 2 [K08155]
  STX2 (100077494): syntaxin-2-like [K08486]
  STX3 (100088230): syntaxin-3-like [K08486]
  STX1B (100092207): syntaxin-1B [K08486]
  100087514: AP-2 complex subunit alpha-1-like [K11824]
  AP2A1 (103168036): AP-2 complex subunit alpha-1 isoform X1 [K11824]
  AP2A2 (114810040): AP-2 complex subunit alpha-2 isoform X1 [K11824]
  AP2B1 (100092691): AP-2 complex subunit beta-like [K11825]
  AP2M1 (114814247): AP-2 complex subunit mu-1 [K11826]
  AP2S1 (114812129): AP-2 complex subunit sigma-1 [K11827]
  SLC17A8 (100073458): solute carrier family 17 (sodium-dependent inorganic phosphate cotransporter), member 8 [K12302]
  SLC17A6 (100680547): vesicular glutamate transporter 2-like [K12302]
  SLC17A7 (114814644): MFS transporter, ACS family, solute carrier family 17 (sodium-dependent inorganic phosphate cotransporter), member 6/7/8 [K12302]
  100074858: vesicle-associated membrane protein 1-like [K13504]
  VAMP2 (114808207): vesicle-associated membrane protein 2 [K13504]
  SLC18A3 (100091000): probable vesicular acetylcholine transporter-A-like [K14636]
  SLC32A1 (100081840): vesicular inhibitory amino acid transporter-like [K15015]
  SYT1 (100075129): synaptotagmin-1 [K15290]
  RIMS1 (100075370): regulating synaptic membrane exocytosis protein 1 [K15291]
  STXBP1 (100076979): syntaxin-binding protein 1 isoform X1 [K15292]
  UNC13A (100076365): protein unc-13 A/B/C [K15293]
  UNC13C (100085315): protein unc-13 A/B/C [K15293]
  UNC13B (103166756): protein unc-13 A/B/C [K15293]
  CPLX1 (100083980): complexin-1/2 [K15294]
  CPLX2 (114807395): complexin-1/2 [K15294]
  CPLX4 (100080238): complexin-3/4 [K15295]
  CPLX3 (114812104): complexin-3/4 [K15295]
  NAPA (103165517): alpha-soluble NSF attachment protein [K15296]
  100076473: synaptosomal-associated protein 25-like [K18211]
  SNAP25 (100078539): synaptosomal-associated protein 25-like [K18211]
